One subsystem of Paraburkholderia_fungorum_MAG_04_testmultiplegenomes (TheMEMOLab/SalmonMicrobialGenomeAtlas_SMGA), a genome-scale metabolic model of Paraburkholderia fungorum: 12 reactions and 39 genes.

reaction | equation | compartment | EC | gene rule | PMID
acyl-CoA dehydrogenase (hexanoyl-CoA) | H+ + trans-Hex-2-enoyl-CoA + NADH ⇌ Hexanoyl-CoA (n-C6:0CoA) + NAD+ | cytosol | 1.3.1.44 | Paraburkholderia_fungorum_MAG_04__testmultiplegenomes.RAST.CDS.5477 | -
(R)-3-Hydroxybutanoate:NAD+ oxidoreductase | (R)-3-hydroxybutyrate + NAD+ ⇌ Acetoacetate + H+ + NADH | cytosol | 1.1.1.30 | Paraburkholderia_fungorum_MAG_04__testmultiplegenomes.RAST.CDS.5334 or (Paraburkholderia_fungorum_MAG_04__testmultiplegenomes.RAST.CDS.1619 or Paraburkholderia_fungorum_MAG_04__testmultiplegenomes.RAST.CDS.5834 or Paraburkholderia_fungorum_MAG_04__testmultiplegenomes.RAST.CDS.7465) | -
Acetoacetate decarboxylase | Acetoacetate + H+ → Acetone + CO2 | cytosol | - | Paraburkholderia_fungorum_MAG_04__testmultiplegenomes.RAST.CDS.7464 or Paraburkholderia_fungorum_MAG_04__testmultiplegenomes.RAST.CDS.6841 | -
glutaryl-CoA dehydrogenase | FAD + glutaryl-CoA(5-) + H+ → crotonoyl-CoA(4-) + CO2 + FADH2 | cytosol | - | (Paraburkholderia_fungorum_MAG_04__testmultiplegenomes.RAST.CDS.5337 or Paraburkholderia_fungorum_MAG_04__testmultiplegenomes.RAST.CDS.1784 or Paraburkholderia_fungorum_MAG_04__testmultiplegenomes.RAST.CDS.6564 or Paraburkholderia_fungorum_MAG_04__testmultiplegenomes.RAST.CDS.5645 or Paraburkholderia_fungorum_MAG_04__testmultiplegenomes.RAST.CDS.5475 or Paraburkholderia_fungorum_MAG_04__testmultiplegenomes.RAST.CDS.307 or Paraburkholderia_fungorum_MAG_04__testmultiplegenomes.RAST.CDS.6549 or Paraburkholderia_fungorum_MAG_04__testmultiplegenomes.RAST.CDS.7139 or Paraburkholderia_fungorum_MAG_04__testmultiplegenomes.RAST.CDS.2814 or Paraburkholderia_fungorum_MAG_04__testmultiplegenomes.RAST.CDS.6813 or Paraburkholderia_fungorum_MAG_04__testmultiplegenomes.RAST.CDS.5435 or Paraburkholderia_fungorum_MAG_04__testmultiplegenomes.RAST.CDS.624 or Paraburkholderia_fungorum_MAG_04__testmultiplegenomes.RAST.CDS.7690 or Paraburkholderia_fungorum_MAG_04__testmultiplegenomes.RAST.CDS.1434 or Paraburkholderia_fungorum_MAG_04__testmultiplegenomes.RAST.CDS.3886 or Paraburkholderia_fungorum_MAG_04__testmultiplegenomes.RAST.CDS.5385 or Paraburkholderia_fungorum_MAG_04__testmultiplegenomes.RAST.CDS.5367) or Paraburkholderia_fungorum_MAG_04__testmultiplegenomes.RAST.CDS.4188 | -
acyl-CoA dehydrogenase (butanoyl-CoA) | crotonoyl-CoA(4-) + H+ + NADH ⇌ Butanoyl-CoA + NAD+ | cytosol | 1.3.1.44, 1.3.1.9, 1.3.99.2 | Paraburkholderia_fungorum_MAG_04__testmultiplegenomes.RAST.CDS.2513 | -
acyl-CoA dehydrogenase (butanoyl-CoA) | Butanoyl-CoA + FAD → crotonoyl-CoA(4-) + FADH2 | cytosol | - | Paraburkholderia_fungorum_MAG_04__testmultiplegenomes.RAST.CDS.6445 or (Paraburkholderia_fungorum_MAG_04__testmultiplegenomes.RAST.CDS.1784 or Paraburkholderia_fungorum_MAG_04__testmultiplegenomes.RAST.CDS.5337 or Paraburkholderia_fungorum_MAG_04__testmultiplegenomes.RAST.CDS.6564 or Paraburkholderia_fungorum_MAG_04__testmultiplegenomes.RAST.CDS.5645 or Paraburkholderia_fungorum_MAG_04__testmultiplegenomes.RAST.CDS.5475 or Paraburkholderia_fungorum_MAG_04__testmultiplegenomes.RAST.CDS.6549 or Paraburkholderia_fungorum_MAG_04__testmultiplegenomes.RAST.CDS.307 or Paraburkholderia_fungorum_MAG_04__testmultiplegenomes.RAST.CDS.7139 or Paraburkholderia_fungorum_MAG_04__testmultiplegenomes.RAST.CDS.2814 or Paraburkholderia_fungorum_MAG_04__testmultiplegenomes.RAST.CDS.624 or Paraburkholderia_fungorum_MAG_04__testmultiplegenomes.RAST.CDS.5435 or Paraburkholderia_fungorum_MAG_04__testmultiplegenomes.RAST.CDS.6813 or Paraburkholderia_fungorum_MAG_04__testmultiplegenomes.RAST.CDS.3886 or Paraburkholderia_fungorum_MAG_04__testmultiplegenomes.RAST.CDS.5385 or Paraburkholderia_fungorum_MAG_04__testmultiplegenomes.RAST.CDS.7690 or Paraburkholderia_fungorum_MAG_04__testmultiplegenomes.RAST.CDS.1434 or Paraburkholderia_fungorum_MAG_04__testmultiplegenomes.RAST.CDS.5367) | -
Hydroxymethylglutaryl-CoA lyase | Hydroxymethylglutaryl-CoA → Acetoacetate + Acetyl-CoA | cytosol | 4.1.3.4 | Paraburkholderia_fungorum_MAG_04__testmultiplegenomes.RAST.CDS.7912 or Paraburkholderia_fungorum_MAG_04__testmultiplegenomes.RAST.CDS.5163 | -
malate decarboxylating oxidoreductase (decarboxylating) | D-Malate + NAD+ → CO2 + NADH + Pyruvate | cytosol | 1.1.1.83 | Paraburkholderia_fungorum_MAG_04__testmultiplegenomes.RAST.CDS.9392 or Paraburkholderia_fungorum_MAG_04__testmultiplegenomes.RAST.CDS.1796 | -
acetoacetyl-CoA reductase reversible | Acetoacetyl-CoA + H+ + NADPH → (S)-3-hydroxybutanoyl-CoA(4-) + NADP+ | cytosol | - | Paraburkholderia_fungorum_MAG_04__testmultiplegenomes.RAST.CDS.5461 | -
(S)-3-Hydroxybutanoyl-coa[c] 3-epimerase | (S)-3-hydroxybutanoyl-CoA(4-) ⇌ (R)-3-hydroxybutanoyl-CoA(4-) | cytosol | - | Paraburkholderia_fungorum_MAG_04__testmultiplegenomes.RAST.CDS.2609 or Paraburkholderia_fungorum_MAG_04__testmultiplegenomes.RAST.CDS.1667 | -
succinate-semialdehyde dehydrogenase (NAD), reversible | H2O + NAD+ + Succinic semialdehyde ⇌ 2 H+ + NADH + Succinate | cytosol | - | Paraburkholderia_fungorum_MAG_04__testmultiplegenomes.RAST.CDS.6667 | -
succinate-semialdehyde dehydrogenase (NADP), reversible | H2O + NADP+ + Succinic semialdehyde ⇌ 2 H+ + NADPH + Succinate | cytosol | - | Paraburkholderia_fungorum_MAG_04__testmultiplegenomes.RAST.CDS.3220 or Paraburkholderia_fungorum_MAG_04__testmultiplegenomes.RAST.CDS.6662 or Paraburkholderia_fungorum_MAG_04__testmultiplegenomes.RAST.CDS.9398 or Paraburkholderia_fungorum_MAG_04__testmultiplegenomes.RAST.CDS.960 | -

Subsystem: Butanoate metabolism